Protein biosynthesis > ribosome biogenesis > large ribosomal subunit (LSU) > LSU proteome > component RPP2
Elaeis guineensis, MapMan bin assignment (PLAZA 5.0)

Identifier: 17.1.2.1.47
Parent bin: Protein biosynthesis > ribosome biogenesis > large ribosomal subunit (LSU) > LSU proteome

Genes assigned to this bin (4):
p5.00_sc00008_p0305 p5.00_sc00012_p0037 p5.00_sc00167_p0046 p5.00_sc00389_p0030
